DTMP biosynthesis via salvage pathway in Photobacterium frigidiphilum

Class: Pyrimidine metabolism. Proteins placed by automatic annotation (unreviewed entries).

Sub-pathway: dTMP from thymine
Step 1 of 2: thymidine phosphorylase (EC 2.4.2.4); pyrimidine-nucleoside phosphorylase (EC 2.4.2.2). Genes: deoA (C9J12_17440, A0A2T3JD25)
  thymidine + phosphate = 2-deoxy-alpha-D-ribose 1-phosphate + thymine [RHEA:16037]
